Organism: Lodderomyces elongisporus NRRL YB-4239. Proteins placed by automatic annotation (unreviewed entries).

Sub-pathway: NAD(+) from nicotinamide D-ribonucleotide
Step 1 of 1: nicotinamide-nucleotide adenylyltransferase (EC 2.7.7.1). Genes: LELG_03393 (A5E1A6)
  beta-nicotinamide D-ribonucleotide + ATP + H(+) = diphosphate + NAD(+) [RHEA:21360]

Sub-pathway: nicotinate D-ribonucleotide from nicotinate
Step 1 of 1: nicotinate phosphoribosyltransferase (EC 6.3.4.21). Genes: LELG_04030 (A5E343)
  5-phospho-alpha-D-ribose 1-diphosphate + nicotinate + ATP + H2O = nicotinate beta-D-ribonucleotide + ADP + phosphate + diphosphate [RHEA:36163]

Sub-pathway: quinolinate from L-kynurenine
Step 1 of 3: kynurenine 3-monooxygenase (EC 1.14.13.9). Genes: BNA4 (LELG_02289, A5DY52)
  L-kynurenine + NADPH + O2 + H(+) = 3-hydroxy-L-kynurenine + NADP(+) + H2O [RHEA:20545]

Sub-pathway: nicotinate D-ribonucleotide from quinolinate
Step 1 of 1: nicotinate-nucleotide diphosphorylase (carboxylating) (EC 2.4.2.19). Genes: LELG_00862 (A5DU26)
  nicotinate beta-D-ribonucleotide + CO2 + diphosphate = quinolinate + 5-phospho-alpha-D-ribose 1-diphosphate + 2 H(+) [RHEA:12733]

Sub-pathway: deamido-NAD(+) from nicotinate D-ribonucleotide
Step 1 of 1: nicotinate-nucleotide adenylyltransferase (EC 2.7.7.18); nicotinamide-nucleotide adenylyltransferase (EC 2.7.7.1). Genes: LELG_00028 (A5DRP2)
  nicotinate beta-D-ribonucleotide + ATP + H(+) = deamido-NAD(+) + diphosphate [RHEA:22860]
  beta-nicotinamide D-ribonucleotide + ATP + H(+) = diphosphate + NAD(+) [RHEA:21360]

Sub-pathway: NAD(+) from deamido-NAD(+) (L-Gln route)
Step 1 of 1: NAD(+) synthase (glutamine-hydrolyzing) (EC 6.3.5.1). Genes: LELG_01129 (A5DUU3)
  deamido-NAD(+) + L-glutamine + ATP + H2O = L-glutamate + AMP + diphosphate + NAD(+) + H(+) [RHEA:24384]

Pathway: NAD(+) biosynthesis (cofactor biosynthesis) in Lodderomyces elongisporus NRRL YB-4239.
